NAD Metabolism in Erwinia toletana DAPP PG 735
Subsystem of EMBL GEMs Erwinia toletana DAPP PG 735, a genome-scale metabolic model of Erwinia toletana DAPP PG 735. It holds 3 reactions and 1 gene.
The model file names no subsystems; reactions are grouped by the subsystem or pathway that their identifiers have in BiGG, VMH, KEGG or MetaCyc, so a group may be only a fragment of its pathway.

1. Nicotinamide ribonucleotide phosphohydrolase (NMNHYD), EC 3.1.3.5
   H2O + NMN -> Phosphate + N Ribosylnicotinamide C11H15N2O5  (cytosol)
   Genes: WP_017799191.1

2. Nucleotide phosphatase (NP1), EC 2.4.2.1
   H+ + Nicotinate + Alpha-D-Ribose 1-phosphate -> Phosphate + Nicotinate D-ribonucleoside  (cytosol)

3. Nicotinate D-ribonucleotide synthase (ATP) (NICRNS), EC 2.7.1.173
   ATP + Nicotinate D-ribonucleoside -> ADP + H+ + Nicotinate D-ribonucleotide  (cytosol)
   Genes: WP_017799191.1